# Plant organogenesis > root formation > position-dependent cell determination

Organism: Solanum tuberosum
Source: MapMan bin assignment (Mercator4 v7, UniTato)

Plant organogenesis > root formation > position-dependent cell determination > MYB-bHLH-WD40 (MBW) transcriptional regulatory module (4):
Soltu.DM.03G020340, Soltu.DM.03G021460, Soltu.DM.03G021470, Soltu.DM.08G027870

29 > 2 > 1 > 4 (4):
Soltu.DM.01G046530 Soltu.DM.04G032760 Soltu.DM.10G013570 Soltu.DM.12G006190

29 > 2 > 1 > 3 (1):
- Soltu.DM.02G026760

29 > 2 > 1 > 5 (2):
- Soltu.DM.07G000480
- Soltu.DM.12G027500

29 > 2 > 1 > 2 (1):
Soltu.DM.03G035320

Identifier: 29.2.1
Parent bin: Plant organogenesis > root formation
Child terms with annotated genes: Plant organogenesis > root formation > position-dependent cell determination > MYB-bHLH-WD40 (MBW) transcriptional regulatory module (4); 29 > 2 > 1 > 4 (4); 29 > 2 > 1 > 3 (1); 29 > 2 > 1 > 5 (2); 29 > 2 > 1 > 2 (1)
